Organism: Lupinus albus
Source: MapMan bin assignment (PLAZA 5.0)

Genes assigned to this bin (2):
- Lalb_Chr23g0277171
- Lalb_Chr01g0000271

MapMan bin: RNA processing > pre-mRNA splicing > U2-type-intron-specific major spliceosome > U2 small nuclear ribonucleoprotein particle (snRNP) > pre-mRNA splicing factor (SF1)
Identifier: 16.2.1.2.9
Parent bin: RNA processing > pre-mRNA splicing > U2-type-intron-specific major spliceosome > U2 small nuclear ribonucleoprotein particle (snRNP)
